Glycolysis in Klebsiella aerogenes KCTC 2190

Class: Carbohydrate degradation. Proteins placed by automatic annotation (unreviewed entries).

Sub-pathway: D-glyceraldehyde 3-phosphate and glycerone phosphate from D-glucose
Step 2 of 4: glucose-6-phosphate isomerase (EC 5.3.1.9). Genes: pgi (EAE_08345, A0A0H3FMI1)
  alpha-D-glucose 6-phosphate = beta-D-fructose 6-phosphate [RHEA:11816]
Step 3 of 4: 6-phosphofructokinase (EC 2.7.1.11). Genes: pfkA (EAE_07545, A0A0H3FM36)
  beta-D-fructose 6-phosphate + ATP = beta-D-fructose 1,6-bisphosphate + ADP + H(+) [RHEA:16109]
Step 4 of 4: fructose-bisphosphate aldolase (EC 4.1.2.13). Genes: EAE_02960 (A0A0H3FRQ2)
  beta-D-fructose 1,6-bisphosphate = D-glyceraldehyde 3-phosphate + dihydroxyacetone phosphate [RHEA:14729]

Sub-pathway: D-glyceraldehyde 3-phosphate from glycerone phosphate
Step 1 of 1: triose-phosphate isomerase (EC 5.3.1.1). Genes: tpiA (EAE_06480, A0A0H3FLD8)
  D-glyceraldehyde 3-phosphate = dihydroxyacetone phosphate [RHEA:18585]

Sub-pathway: pyruvate from D-glyceraldehyde 3-phosphate
Step 2 of 5: phosphoglycerate kinase (EC 2.7.2.3). Genes: pgk (EAE_02965, A0A0H3FJF8)
  (2R)-3-phosphoglycerate + ATP = (2R)-3-phospho-glyceroyl phosphate + ADP [RHEA:14801]
Step 3 of 5: phosphoglycerate mutase (2,3-diphosphoglycerate-dependent) (EC 5.4.2.11); phosphoglycerate mutase (2,3-diphosphoglycerate-independent) (EC 5.4.2.12). Genes: gpmI (EAE_06270, A0A0H3FLB4), gpmA (EAE_14280, A0A0H3FT42), gpmB (EAE_10645, A0A0H3FW44)
  (2R)-2-phosphoglycerate = (2R)-3-phosphoglycerate [RHEA:15901]
Step 4 of 5: phosphopyruvate hydratase (EC 4.2.1.11). Genes: eno (EAE_01950, A0A0H3FLN5)
  (2R)-2-phosphoglycerate = phosphoenolpyruvate + H2O [RHEA:10164]
Step 5 of 5: pyruvate kinase (EC 2.7.1.40). Genes: EAE_22820 (A0A0H3FUK2), EAE_17165 (A0A0H3FZN5)
  pyruvate + ATP = phosphoenolpyruvate + ADP + H(+) [RHEA:18157]
